MapMan bin: Protein biosynthesis > ribosome biogenesis > rRNA biosynthesis > rRNA transcription
Species: Cucumis sativus L.
Database: MapMan bin assignment (PLAZA 5.0)
Identifier: 17.1.1.1
Parent bin: Protein biosynthesis > ribosome biogenesis > rRNA biosynthesis
Child terms with annotated genes: Protein biosynthesis > ribosome biogenesis > rRNA biosynthesis > rRNA transcription > rDNA chromatin transcription factor (NCL) (1); Protein biosynthesis > ribosome biogenesis > rRNA biosynthesis > rRNA transcription > rDNA transcriptional regulator (NOF1) (1); Protein biosynthesis > ribosome biogenesis > rRNA biosynthesis > rRNA transcription > rDNA transcriptional regulator (MAS2) (1)

Protein biosynthesis > ribosome biogenesis > rRNA biosynthesis > rRNA transcription > rDNA chromatin transcription factor (NCL) (1):
CsaV3_3G031420

Protein biosynthesis > ribosome biogenesis > rRNA biosynthesis > rRNA transcription > rDNA transcriptional regulator (NOF1) (1):
CsaV3_1G031770

Protein biosynthesis > ribosome biogenesis > rRNA biosynthesis > rRNA transcription > rDNA transcriptional regulator (MAS2) (1):
CsaV3_3G039920
